MapMan bin: Lipid metabolism > glycerolipid biosynthesis > triacylglycerol > acyl-CoA:diacylglycerol acyltransferase activities > acyl-CoA:diacylglycerol acyltransferase (DGAT1)
Species: Phyllostachys edulis
Database: MapMan bin assignment (PLAZA 5.0)
Identifier: 5.2.3.1.1
Parent bin: Lipid metabolism > glycerolipid biosynthesis > triacylglycerol > acyl-CoA:diacylglycerol acyltransferase activities

Genes assigned to this bin (3):
- PH02Gene08209
- PH02Gene17125
- PH02Gene37123
